A KEGG organism pathway
Organism: Kyrpidia tusciae (Prokaryotes > Bacteria > Bacilli > Kyrpidia)
Derived from the reference map by orthology, which does not show that the pathway is active here.

[Genes]
Btus_2139: enolase [K01689; EC 4.2.1.11]
Btus_1547: polyribonucleotide nucleotidyltransferase [K00962; EC 2.7.7.8]
Btus_2136: ribonuclease R [K12573; EC 3.1.13.1]
Btus_1603: DEAD/DEAH box helicase domain protein [K05592; EC 5.6.2.7]
Btus_3262: transcription termination factor Rho [K03628]
Btus_1606: metal dependent phosphohydrolase [K18682; EC 3.1.-.-]
Btus_1570: RNA-metabolising metallo-beta-lactamase [K12574; EC 3.1.-.-]
Btus_2431: 6-phosphofructokinase [K00850; EC 2.7.1.11]
Btus_1227: chaperone protein DnaK [K04043]
Btus_0232: chaperonin GroEL [K04077; EC 5.6.1.7]
Btus_1626: RNA chaperone Hfq [K03666]
Btus_0953: Polyphosphate kinase [K00937; EC 2.7.4.1]

This pathway is RNA degradation - Kyrpidia tusciae.
KEGG pathway bts03018
Class: Genetic Information Processing > Folding, sorting and degradation

The correct processing, quality control and turnover of cellular RNA molecules are critical to many aspects in the expression of genetic information. In eukaryotes, two major pathways of mRNA decay exist and both pathways are initiated by poly(A) shortening of the mRNA. In the 5' to 3' pathway, this is followed by decapping which then permits the 5' to 3' exonucleolytic degradation of transcripts. In the 3' to 5' pathway, the exosome, a large multisubunit complex, plays a key role. The exosome exists in archaeal cells, too. In bacteria, endoribonuclease E, a key enzyme involved in RNA decay and processing, organizes a protein complex called degradosome. RNase E or R interacts with the phosphate-dependent exoribonuclease polynucleotide phosphorylase, DEAD-box helicases, and additional factors in the RNA-degrading complex.
